A KEGG organism pathway
Organism: Helicobacter gastrocanis (Prokaryotes > Bacteria > Campylobacterota > Helicobacter)
The steps and any description are KEGG's general ones. This genome's genes are matched to them by orthology.
Only part of this genome's gene assignments is listed here.

Reactions
L-Alanine <=> D-Alanine (R00401, EC 5.1.1.1). Catalysed by alanine racemase: alr (NHP190003_00160).
D-Alanine => D-Alanyl-D-alanine. ATP + 2 D-Alanine <=> ADP + Orthophosphate + D-Alanyl-D-alanine (R01150, EC 6.3.2.4). Catalysed by D-alanine-D-alanine ligase: ddl (NHP190003_02400).
D-Glutamate => UDP-N-acetylmuramoyl-L-alanyl-D-glutamate. ATP + UDP-N-acetylmuramoyl-L-alanine + D-Glutamate <=> ADP + Orthophosphate + UDP-N-acetylmuramoyl-L-alanyl-D-glutamate (R02783, EC 6.3.2.9). Catalysed by UDP-N-acetylmuramoylalanine--D-glutamate ligase: murD (NHP190003_10610).
L-Glutamate <=> D-Glutamate (R00260, EC 5.1.1.3). Catalysed by glutamate racemase: murI (NHP190003_08810).
D-Phenylalanine => Phenylpyruvate. D-Phenylalanine + H2O + Quinone <=> Phenylpyruvate + Ammonia + Hydroquinone (R01374, EC 1.4.5.1). Catalysed by D-amino-acid dehydrogenase: dadA (NHP190003_00140).
LL-2,6-Diaminoheptanedioate <=> meso-2,6-Diaminoheptanedioate (R02735, EC 5.1.1.7). Catalysed by diaminopimelate epimerase: dapF (NHP190003_14790).

Name of this pathway: D-Amino acid metabolism - Helicobacter gastrocanis
KEGG pathway hgs00470
Class: Metabolism > Metabolism of other amino acids
